Lipoprotein biosynthesis (diacylglyceryl transfer) in Photobacterium frigidiphilum

Class: Protein modification. Proteins placed by automatic annotation (unreviewed entries).

Member: phosphatidylglycerol--prolipoprotein diacylglyceryl transferase (EC 2.5.1.145). Genes: lgt (C9J12_19625, A0A2T3JB39)
  L-cysteinyl-[prolipoprotein] + a 1,2-diacyl-sn-glycero-3-phospho-(1'-sn-glycerol) = an S-1,2-diacyl-sn-glyceryl-L-cysteinyl-[prolipoprotein] + sn-glycerol 1-phosphate + H(+) [RHEA:56712]
